Organism: Amphiplicatus metriothermophilus. Proteins placed by automatic annotation (unreviewed entries).

Sub-pathway: D-alanine from L-alanine
Step 1 of 1: alanine racemase (EC 5.1.1.1). Genes: SAMN06297382_2525 (A0A239PYH9)
  L-alanine = D-alanine [RHEA:20249]

Pathway: D-alanine biosynthesis (amino-acid biosynthesis) in Amphiplicatus metriothermophilus.
